SYTL1: predicted functional interactions
Reactome functional interaction network. Organism: Homo sapiens.

SYTL1 has a predicted functional interaction (classifier score) with RAB27A (0.91).